One subsystem of AGORA2 Proteus vulgaris CICC, a genome-scale metabolic model of Proteus vulgaris CICC, version 2.01: 6 reactions and 8 genes.
Reactions are grouped by the subsystem they have in other AGORA2 strains.

1. N-acetylglutamate synthase, EC 2.3.1.1
   Acetyl-CoA + L-glutamate → N-acetyl-L-glutamate(2-) + CoA + H+  (cytoplasm)
   Genes: Proteus_vulgaris_CICC__.RAST.CDS.3693 or Proteus_vulgaris_CICC__.RAST.CDS.3084
   MetaNetX MNXR30582

2. Acetylornithine deacetylase, reversible, EC 3.5.1.14, 3.5.1.16
   N(2)-acetyl-L-ornithine + H2O ⇌ Acetate + Ornithine  (cytoplasm)
   Genes: Proteus_vulgaris_CICC__.RAST.CDS.2395 or Proteus_vulgaris_CICC__.RAST.CDS.2116
   MetaNetX MNXR30607

3. ornithine carbamoyltransferase, EC 2.1.3.3
   Carbamoyl phosphate + Ornithine ⇌ L-citrulline + H+ + phosphate  (cytoplasm)
   Genes: Proteus_vulgaris_CICC__.RAST.CDS.2136 or Proteus_vulgaris_CICC__.RAST.CDS.2104
   MetaNetX MNXR51003

4. Ornithine Decarboxylase, EC 4.1.1.17
   H+ + Ornithine → CO2 + Putrescine  (cytoplasm)
   Genes: Proteus_vulgaris_CICC__.RAST.CDS.1337
   Rhea 22967; KEGG R00670; MetaNetX MNXR102209

5. N-acetyl-g-glutamyl-phosphate reductase, EC 1.2.1.38
   2-acetamido-5-oxopentanoate + NADP+ + phosphate ⇌ N-acetyl-L-gamma-glutamyl phosphate(3-) + H+ + NADPH  (cytoplasm)
   Genes: Proteus_vulgaris_CICC__.RAST.CDS.2394
   MetaNetX MNXR571

6. L-Glutamate 5-Semialdehyde Dehydratase (Spontaneous)
   L-Glutamate 5-semialdehyde → 1-Pyrroline-5-carboxylate + H2O + H+  (cytoplasm)
   Rhea 28237; KEGG R03314; MetaNetX MNXR99897

Subsystem: Urea cycle